Pathway: Pinene, camphor and geraniol degradation - Psychrobacter raelei
KEGG pathway prae00907
Organism: Psychrobacter raelei (Prokaryotes > Bacteria > other Gammaproteobacteria > Psychrobacter)
Derived from the reference map by orthology, which does not show that the pathway is active here.
Only part of this genome's gene assignments is listed here.
Class: Metabolism > Metabolism of terpenoids and polyketides

Reactions
7-Methyl-3-oxo-6-octenoyl-CoA => 5-Methylhex-4-enoyl-CoA. 7-Methyl-3-oxo-6-octenoyl-CoA + CoA <=> 5-Methylhex-4-enoyl-CoA + Acetyl-CoA (R08091, EC 2.3.1.16). Catalysed by acetyl-CoA acyltransferase: fadA (MN210_14455).
(2E)-5-Methylhexa-2,4-dienoyl-CoA => 3-Hydroxy-5-methylhex-4-enoyl-CoA. (2E)-5-Methylhexa-2,4-dienoyl-CoA + H2O <=> 3-Hydroxy-5-methylhex-4-enoyl-CoA (R08093, EC 4.2.1.17). Catalysed by 3-hydroxyacyl-CoA dehydrogenase / enoyl-CoA hydratase / 3-hydroxybutyryl-CoA epimerase / enoyl-CoA isomerase: fadB (MN210_14460).
3-Hydroxy-5-methylhex-4-enoyl-CoA => 5-Methyl-3-oxo-4-hexenoyl-CoA. 3-Hydroxy-5-methylhex-4-enoyl-CoA + NAD+ <=> 5-Methyl-3-oxo-4-hexenoyl-CoA + NADH + H+ (R08094, EC 1.1.1.35). Catalysed by 3-hydroxyacyl-CoA dehydrogenase / enoyl-CoA hydratase / 3-hydroxybutyryl-CoA epimerase / enoyl-CoA isomerase: fadB.
5-Methyl-3-oxo-4-hexenoyl-CoA => 3-Methylcrotonyl-CoA. 5-Methyl-3-oxo-4-hexenoyl-CoA + CoA <=> 3-Methylcrotonyl-CoA + Acetyl-CoA (R08095, EC 2.3.1.16). Catalysed by acetyl-CoA acyltransferase: fadA.
cis-2-Methyl-5-isopropylhexa-2,5-dienoyl-CoA => 3-Hydroxy-2,6-dimethyl-5-methylene-heptanoyl-CoA. cis-2-Methyl-5-isopropylhexa-2,5-dienoyl-CoA + H2O <=> 3-Hydroxy-2,6-dimethyl-5-methylene-heptanoyl-CoA (R06411, EC 4.2.1.17). Catalysed by 3-hydroxyacyl-CoA dehydrogenase / enoyl-CoA hydratase / 3-hydroxybutyryl-CoA epimerase / enoyl-CoA isomerase: fadB.
trans-2-Methyl-5-isopropylhexa-2,5-dienoyl-CoA => 3-Hydroxy-2,6-dimethyl-5-methylene-heptanoyl-CoA. trans-2-Methyl-5-isopropylhexa-2,5-dienoyl-CoA + H2O <=> 3-Hydroxy-2,6-dimethyl-5-methylene-heptanoyl-CoA (R06412, EC 4.2.1.17). Catalysed by 3-hydroxyacyl-CoA dehydrogenase / enoyl-CoA hydratase / 3-hydroxybutyryl-CoA epimerase / enoyl-CoA isomerase: fadB.
